UMP biosynthesis via salvage pathway in Bacteroides acidifaciens

Class: Pyrimidine metabolism. Proteins placed by automatic annotation (unreviewed entries).

Sub-pathway: UMP from uridine
Step 1 of 1: uridine/cytidine kinase (EC 2.7.1.48). Genes: udk (E5356_13180, A0A3L8A8S1)
  uridine + ATP = UMP + ADP + H(+) [RHEA:16825]
  cytidine + ATP = CMP + ADP + H(+) [RHEA:24674]
